Pathway: Tryptophan metabolism - Brochothrix thermosphacta
KEGG pathway bths00380
Organism: Brochothrix thermosphacta (Prokaryotes > Bacteria > Bacilli > Brochothrix)
Derived from the reference map by orthology, which does not show that the pathway is active here.
Class: Metabolism > Amino acid metabolism

Reactions
- 3-Hydroxyanthranilate => Cinnavalininate. 2 3-Hydroxyanthranilate + 4 Oxygen <=> Cinnavalininate + 2 Superoxide + 2 Hydrogen peroxide + 2 H+ (R02670, EC 1.11.1.6). Catalysed by catalase: CNY62_08545.
- Indole-3-acetaldehyde => Indole-3-acetate. Indole-3-acetaldehyde + NAD+ + H2O <=> Indole-3-acetate + NADH + H+ (R02678, EC 1.2.1.3). Catalysed by aldehyde dehydrogenase (NAD+): CNY62_03440, CNY62_05805.
- 2-Oxoadipate => Glutaryl-CoA. 2-Oxoadipate + CoA + NAD+ <=> Glutaryl-CoA + CO2 + NADH + H+ (R01933, EC 1.2.1.-). Catalysed by dihydrolipoyl dehydrogenase: lpdA (CNY62_01975), lpdA (CNY62_02650).
- Acetoacetyl-CoA => Acetyl-CoA. 2 Acetyl-CoA <=> CoA + Acetoacetyl-CoA (R00238, EC 2.3.1.9). Catalysed by acetyl-CoA C-acetyltransferase: CNY62_01720, CNY62_09120.
- 5-Hydroxyindoleacetaldehyde => 5-Hydroxyindoleacetate. 5-Hydroxyindoleacetaldehyde + NAD+ + H2O <=> 5-Hydroxyindoleacetate + H+ + NADH (R04903, EC 1.2.1.3). Catalysed by aldehyde dehydrogenase (NAD+): CNY62_03440, CNY62_05805.
